LOC103853053 targets
Brassica rapa, PlantRegMap

Product: trihelix transcription factor GT-2
Method: promoter motif matches that lie in conserved elements or pass the FunTFBS conservation filter

Targets with a functional binding site (FunTFBS) (20):
LOC103828594, LOC103828785, LOC103835920, LOC103836146, LOC103836740, LOC103837400, LOC103837606, LOC103838064, LOC103838961, LOC103842012, LOC103849265, LOC103849753, LOC103850289, LOC103850520, LOC103852290, LOC103852478, LOC103862726, LOC103863989, LOC103868129, LOC103868502

Targets with a motif in a conserved element (69):
LOC103831148, LOC103850456, LOC103832653, LOC103865065, LOC103848033, TRNAF-GAA, LOC103835035, LOC103853518, LOC103840492, LOC103837346, LOC103857319, LOC103864909, LOC103828170, LOC103850704, LOC103864847, LOC103837045, LOC103855183, LOC103858645, LOC103842350, LOC103868961, LOC103857444, LOC103873872, LOC103845861, LOC103833138, LOC103834223,
LOC103872264, LOC103835742, LOC103865880, LOC103844537, LOC103875282, LOC103851889, LOC103843635, LOC103856869, LOC103863953, LOC103871414, LOC103857333, LOC103859983, LOC103844653, LOC103832256, LOC103875246, LOC103852856, LOC103846905, LOC103873115, LOC103840835, LOC103861484, LOC103874028, LOC103840608, LOC103868482, LOC103872898, LOC103868805,
LOC103868365, LOC103839830, LOC103872131, LOC103862121, LOC103867043, LOC103867688, LOC103853307, LOC103865646, LOC103859338, LOC103852752, LOC103856537, LOC103851461, LOC103852155, LOC103833993, LOC103841027, LOC103866978, LOC103840934, LOC103846287, LOC103864885
